Pathway: Cysteine and methionine metabolism - Moraxella nasibovis
KEGG pathway mnj00270
Organism: Moraxella nasibovis (Prokaryotes > Bacteria > other Gammaproteobacteria > Moraxella)
Genes are placed on KEGG's reference pathway by orthology. The organism may not use every step.
Class: Metabolism > Amino acid metabolism

Cysteine biosynthesis, serine => cysteine (module M00021, complete in this genome)
Step 1: L-Serine <=> O-Acetyl-L-serine. L-Serine + Acetyl-CoA <=> O-Acetyl-L-serine + CoA (R00586, EC 2.3.1.30). Catalysed by serine O-acetyltransferase: cysE (LU290_05620).
Step 2: O-Acetyl-L-serine + Hydrogen sulfide => L-Cysteine. O-Acetyl-L-serine + Hydrogen sulfide <=> L-Cysteine + Acetate (R00897, EC 2.5.1.47). Catalysed by cysteine synthase: cysK (LU290_10155).

Methionine biosynthesis, aspartate => homoserine => methionine (module M00017, partly present)
Step 1: L-Aspartate => 4-Phospho-L-aspartate. ATP + L-Aspartate <=> ADP + 4-Phospho-L-aspartate (R00480, EC 2.7.2.4). Catalysed by aspartate kinase: LU290_05560.
Step 2: 4-Phospho-L-aspartate => L-Aspartate 4-semialdehyde. L-Aspartate 4-semialdehyde + Orthophosphate + NADP+ <=> 4-Phospho-L-aspartate + NADPH + H+ (R02291, EC 1.2.1.11). Catalysed by aspartate-semialdehyde dehydrogenase: asd (LU290_03730).
Step 3: L-Aspartate 4-semialdehyde <=> L-Homoserine. L-Homoserine + NAD+ <=> L-Aspartate 4-semialdehyde + NADH + H+ (R01773, EC 1.1.1.3). Catalysed by homoserine dehydrogenase: LU290_02590. Alternatively: L-Homoserine + NADP+ <=> L-Aspartate 4-semialdehyde + NADPH + H+ (R01775, EC 1.1.1.3). Catalysed by homoserine dehydrogenase: LU290_02590.
Step 4: L-Homoserine <=> O-Succinyl-L-homoserine. Succinyl-CoA + L-Homoserine <=> CoA + O-Succinyl-L-homoserine (R01777, EC 2.3.1.46). Catalysed by homoserine O-acetyltransferase/O-succinyltransferase: LU290_07400.
Step 5: O-Succinyl-L-homoserine => L-Cystathionine. Reaction R03260. No gene is listed for this step.
Step 6: From the product of step 3: L-Homoserine => O-Phospho-L-homoserine. Reaction R01771. No gene is listed for this step.
Step 7: O-Phospho-L-homoserine => L-Cystathionine. Reaction R13363. No gene is listed for this step.
Step 8: L-Cystathionine => L-Homocysteine. Reaction R01286. No gene is listed for this step.
Step 9: L-Homocysteine => L-Methionine. 5-Methyltetrahydropteroyltri-L-glutamate + L-Homocysteine <=> Tetrahydropteroyltri-L-glutamate + L-Methionine (R04405, EC 2.1.1.14). Catalysed by 5-methyltetrahydropteroyltriglutamate--homocysteine methyltransferase: LU290_06105.

Methionine degradation (module M00035, partly present)
Step 1: L-Methionine => S-Adenosyl-L-methionine. Orthophosphate + Diphosphate + S-Adenosyl-L-methionine <=> ATP + L-Methionine + H2O (R00177, EC 2.5.1.6). Catalysed by S-adenosylmethionine synthetase: metK (LU290_02770).
Step 2: S-Adenosyl-L-methionine => S-Adenosyl-L-homocysteine. Reaction R04858. No gene is listed for this step.
Step 3: S-Adenosyl-L-homocysteine => L-Homocysteine. S-Adenosyl-L-homocysteine + H2O <=> Adenosine + L-Homocysteine (R00192, EC 3.13.2.1). Catalysed by adenosylhomocysteinase: ahcY (LU290_08180).
Step 4: L-Serine + L-Homocysteine => L-Cystathionine. Reaction R01290. No gene is listed for this step.

Further reactions
* 5'-Methylthioadenosine => S-Methyl-5-thio-D-ribose 1-phosphate. 5'-Methylthioadenosine + Orthophosphate <=> Adenine + S-Methyl-5-thio-D-ribose 1-phosphate (R01402, EC 2.4.2.28). Catalysed by purine-nucleoside/S-methyl-5'-thioadenosine phosphorylase / adenosine deaminase: LU290_06075.
* 4-Methylthio-2-oxobutanoic acid => L-Methionine. 4-Methylthio-2-oxobutanoic acid + L-Glutamate <=> L-Methionine + 2-Oxoglutarate (R07396, EC 2.6.1.57). Catalysed by aromatic-amino-acid transaminase: LU290_00260.
* L-Homoserine => O-Acetyl-L-homoserine. Acetyl-CoA + L-Homoserine <=> CoA + O-Acetyl-L-homoserine (R01776, EC 2.3.1.31). Catalysed by homoserine O-acetyltransferase/O-succinyltransferase: LU290_07400.
* 2-Oxobutanoate <=> (S)-2-Aminobutanoate. (S)-2-Aminobutanoate + 2-Oxoglutarate <=> 2-Oxobutanoate + L-Glutamate (R10991, EC 2.6.1.42). Catalysed by branched-chain amino acid aminotransferase: LU290_04470.
* (S)-2-Aminobutanoate => gamma-L-Glutamyl-L-2-aminobutyrate. ATP + L-Glutamate + (S)-2-Aminobutanoate <=> ADP + Orthophosphate + gamma-L-Glutamyl-L-2-aminobutyrate (R10993, EC 6.3.2.2). Catalysed by glutamate---cysteine ligase: gshA (LU290_10320).
* O-Succinyl-L-homoserine => L-Homocysteine. O-Succinyl-L-homoserine + Hydrogen sulfide <=> L-Homocysteine + Succinate (R01288, EC 2.5.1.-). Catalysed by O-succinylhomoserine sulfhydrylase: LU290_04475.
* L-Cysteine <=> D-Cysteine (R00903, EC 5.1.1.10). Catalysed by amino-acid racemase: alr (LU290_01825).
* L-Serine => Dehydroalanine. L-Serine <=> Dehydroalanine + H2O (R00590, EC 4.3.1.17). Catalysed by L-serine dehydratase: LU290_05890.
* O-Phospho-L-serine <=> 3-Phosphonooxypyruvate. O-Phospho-L-serine + 2-Oxoglutarate <=> 3-Phosphonooxypyruvate + L-Glutamate (R04173, EC 2.6.1.52). Catalysed by phosphoserine aminotransferase: serC (LU290_05725).
* 3-Phosphonooxypyruvate <=> 3-Phospho-D-glycerate. 3-Phospho-D-glycerate + NAD+ <=> 3-Phosphonooxypyruvate + NADH + H+ (R01513, EC 1.1.1.95). Catalysed by D-3-phosphoglycerate dehydrogenase / 2-oxoglutarate reductase: serA (LU290_01215).
* O-Phospho-L-serine => L-Cysteine. O-Phospho-L-serine + Hydrogen sulfide <=> L-Cysteine + Orthophosphate (R07274, EC 2.5.1.47). Catalysed by cysteine synthase: cysK.
* O-Acetyl-L-serine => S-Sulfo-L-cysteine. O-Acetyl-L-serine + Thiosulfate <=> S-Sulfo-L-cysteine + Acetate (R03132, EC 2.5.1.144). Catalysed by S-sulfo-L-cysteine synthase (O-acetyl-L-serine-dependent): cysM (LU290_09850).
* (2R)-3-Sulfolactate <=> 3-Sulfopyruvate. (2R)-3-Sulfolactate + NAD+ <=> 3-Sulfopyruvate + NADH + H+ (R07136, EC 1.1.1.37). Catalysed by malate dehydrogenase: LU290_08120.

Modules complete in this genome
* Cysteine biosynthesis, serine => cysteine (M00021)
